EMBL GEMs Actinokineospora spheciospongiae EG49: Redox Metabolism
Organism: Actinokineospora spheciospongiae EG49
7 reactions and 7 genes.
The model file names no subsystems; reactions are grouped by the subsystem or pathway that their identifiers have in BiGG, VMH, KEGG or MetaCyc, so a group may be only a fragment of its pathway.

reaction | equation | compartment | EC | gene rule | PMID
BMNMSHS | Mycothiol (reduced) + Bimane → 2 H+ + Bimane conjugated mycothiol (mtb) | cytosol | - | - | -
Cys-1D-myo-inositol 2-deoxy-D-glucopyranoside synthase | ATP + L-Cysteine + 1D-myo-inositol 2-deoxy-D-glucopyranoside → AMP + 2 H+ + Diphosphate + Cys-1D-myo-inositol 2-deoxy-D-glucopyranoside | cytosol | - | WP_035281248.1 | -
Formyl coa hydrolase | Formyl-CoA + H2O → CoA + Formate + H+ | cytosol | 3.1.2.10 | WP_035283360.1 | -
MYCTR | NADP+ + 2 Mycothiol (reduced) ⇌ H+ + NADPH + Mycothiol (oxidized - dimer) | cytosol | - | WP_035280858.1 | -
MYCTR2 | Oxidized glutathione + 2 Mycothiol (reduced) ⇌ 2 Reduced glutathione + Mycothiol (oxidized - dimer) | cytosol | - | WP_035280858.1 | -
Peroxidase (multiple substrates) | Hydrogen peroxide + Methanol → Formaldehyde + 2 H2O | cytosol | 1.11.1.7 | WP_035282702.1 | -
Aldehyde dehydrogenase  formaldehyde  NAD | Formaldehyde + H2O + NAD+ → Formate + 2 H+ + NADH | cytosol | 1.2.1.46 | WP_035280893.1 or WP_035284704.1 or WP_035290175.1 | -

Genes: WP_035280893.1, WP_035284704.1, WP_035290175.1, WP_035281248.1, WP_035283360.1, WP_035280858.1, WP_035282702.1